# Chloroalkane and chloroalkene degradation - Symbiopectobacterium purcellii
KEGG pathway sym00625
Organism: Symbiopectobacterium purcellii (Prokaryotes > Bacteria > Enterobacteria > Symbiopectobacterium)
Derived from the reference map by orthology, which does not show that the pathway is active here.
Class: Metabolism > Xenobiotics biodegradation and metabolism

[Reactions]
  trans-3-Chloro-2-propene-1-ol => trans-3-Chloroallyl aldehyde. trans-3-Chloro-2-propene-1-ol + NAD+ <=> trans-3-Chloroallyl aldehyde + NADH + H+ (R05233, EC 1.1.1.1). Catalysed by alcohol dehydrogenase: K6K13_01760.
  cis-3-Chloro-2-propene-1-ol => cis-3-Chloroallyl aldehyde. cis-3-Chloro-2-propene-1-ol + NAD+ <=> cis-3-Chloroallyl aldehyde + NADH + H+ (R05234, EC 1.1.1.1). Catalysed by alcohol dehydrogenase: K6K13_01760.
  Acetylene => Ethylene. Acetylene + Reduced ferredoxin + 2 H+ + ATP + H2O <=> Ethylene + Oxidized ferredoxin + ADP + Orthophosphate (R05496, EC 1.18.6.1). Catalysed by nitrogenase delta subunit: anfG (K6K13_16355); nitrogenase molybdenum-iron protein alpha chain: anfD (K6K13_16360); nitrogenase iron protein NifH: K6K13_16365; nitrogenase molybdenum-iron protein beta chain: anfK (K6K13_16350).
